# Nucleotide metabolism > pyrimidines > de novo biosynthesis > dihydroorotate dehydrogenase

Organism: Aegilops tauschii
Source: MapMan bin assignment (PLAZA 5.0)

Genes assigned to this bin (1):
- AET2Gv21223000

Identifier: 6.2.1.4
Parent bin: Nucleotide metabolism > pyrimidines > de novo biosynthesis
